Organism: Olea europaea
Source: MapMan bin assignment (PLAZA 5.0)

Genes assigned to this bin (5):
Oeu025213.1, Oeu005349.1, Oeu058229.1, Oeu058227.1, Oeu064694.1

MapMan bin: Protein biosynthesis > ribosome biogenesis > large ribosomal subunit (LSU) > LSU proteome > component RPL10
Identifier: 17.1.2.1.9
Parent bin: Protein biosynthesis > ribosome biogenesis > large ribosomal subunit (LSU) > LSU proteome
